A KEGG organism pathway
Organism: Nyctereutes procyonoides (raccoon dog) (Eukaryotes > Animals > Mammals > Carnivora)
Genes are placed on KEGG's reference pathway by orthology. The organism may not use every step.

[Interactions and regulation (reference wiring, genes placed by orthology)]
- IRAK4 binds MYD88 and IRAK1.
- IRAK1 phosphorylates NFKBIA.
- NFKBIA binds REL.
- BTRC/FBXW11 activates NFKBIA by ubiquitination.
- DUOX2/DUOX1 activates Hydrogen peroxide.
- MAP3K4 activates MAP2K3 by phosphorylation.
- MAP2K3 activates MAPK11 group (MAPK11, MAPK12, MAPK13, MAPK14) by phosphorylation.
- MAPK11 group activates ATF2 by phosphorylation.
- UBE2D1 group (UBE2D1, UBE2D2, UBE2D3, 129504605 [UBE2D]) binds UBE2V2 group (UBE2V2, UBE2V1, 129495086 [UBE2V], 129506633 [UBE2V], 129512710 [UBE2V], 129516675 [UBE2V], 129518827 [UBE2V]) and BIRC2/129497816 [BIRC2_3].
- UBE2V2 group binds UBE2N group (UBE2N, 129496870 [UBE2N], 129498144 [UBE2N], 129503782 [UBE2N], 129506661 [UBE2N], 129506797 [UBE2N], 129507055 [UBE2N], 129507115 [UBE2N], 129510113 [UBE2N], 129512700 [UBE2N], 129520856 [UBE2N], 129522730 [UBE2N]).
- BIRC2/129497816 [BIRC2_3] binds UBE2N group.
- BIRC2/129497816 [BIRC2_3] binds CASP8 (ubiquitination).
- CASP8 binds FADD.
- MAP3K7 activates MAP2K7 by phosphorylation.
- MAP3K7 binds TAB2.
- MAP2K7 activates MAPK9/MAPK10/MAPK8 by phosphorylation.
- IKBKB activates NFKB1 by phosphorylation.
- FAF1/129519274 [FAF1] inhibits NFKB1.

[Genes]
- PGLYRP1 (129500451): peptidoglycan recognition protein [K01446]
- PGLYRP2 (129521981): peptidoglycan recognition protein [K01446]
- FADD (129503100): FAS-associated death domain protein [K02373]
- NFKB1 (129521190): nuclear factor NF-kappa-B p105 subunit isoform X1 [K02580]
- BTRC (129493733): F-box/WD repeat-containing protein 1A isoform X1 [K03362]
- FBXW11 (129509575): F-box/WD repeat-containing protein 11 isoform X1 [K03362]
- CASP8 (129523021): caspase-8 [K04398; EC 3.4.22.61]
- TAB2 (129499952): TGF-beta-activated kinase 1 and MAP3K7-binding protein 2 [K04404]
- MAP3K7 (129512811): mitogen-activated protein kinase kinase kinase 7 isoform X1 [K04427; EC 2.7.11.25]
- MAP3K4 (129500244): mitogen-activated protein kinase kinase kinase 4 [K04428; EC 2.7.11.25]
- MAP2K7 (129521885): dual specificity mitogen-activated protein kinase kinase 7 isoform X1 [K04431; EC 2.7.12.2]
- MAP2K3 (129497110): dual specificity mitogen-activated protein kinase kinase 3 [K04432; EC 2.7.12.2]
- MAPK9 (129494670): mitogen-activated protein kinase 9 isoform X1 [K04440; EC 2.7.11.24]
- MAPK10 (129501796): mitogen-activated protein kinase 10 isoform X1 [K04440; EC 2.7.11.24]
- MAPK8 (129522825): mitogen-activated protein kinase 8 isoform X1 [K04440; EC 2.7.11.24]
- MAPK11 (129511619): mitogen-activated protein kinase 11 isoform X1 [K04441; EC 2.7.11.24]
- MAPK12 (129511620): mitogen-activated protein kinase 12 isoform X1 [K04441; EC 2.7.11.24]
- MAPK13 (129512956): mitogen-activated protein kinase 13 isoform X1 [K04441; EC 2.7.11.24]
- MAPK14 (129512957): mitogen-activated protein kinase 14 isoform X1 [K04441; EC 2.7.11.24]
- JUN (129497811): transcription factor Jun [K04448]
- ATF2 (129498595): cyclic AMP-dependent transcription factor ATF-2 isoform X1 [K04450]
- MYD88 (129506934): myeloid differentiation primary response protein MyD88 [K04729]
- IRAK1 (129518585): interleukin-1 receptor-associated kinase 1 isoform X1 [K04730; EC 2.7.11.1]
- IRAK4 (129505651): interleukin-1 receptor-associated kinase 4 isoform X1 [K04733; EC 2.7.11.1]
- NFKBIA (129499457): NF-kappa-B inhibitor alpha [K04734]
- UBE2D1 (129499178): ubiquitin-conjugating enzyme E2 D1 isoform X1 [K06689; EC 2.3.2.23]
- 129504605: ubiquitin-conjugating enzyme E2 D3-like [K06689; EC 2.3.2.23]
- UBE2D2 (129513574): ubiquitin-conjugating enzyme E2 D2 isoform X1 [K06689; EC 2.3.2.23]
- UBE2D3 (129521126): ubiquitin-conjugating enzyme E2 D3 [K06689; EC 2.3.2.23]
- IKBKB (129515857): inhibitor of nuclear factor kappa-B kinase subunit beta isoform X1 [K07209; EC 2.7.11.10]
- REL (129512032): c-Rel proto-oncogene protein [K09254]
- ANK2 (129521148): ankyrin-2 isoform X1 [K09255]
- 129496870: ubiquitin-conjugating enzyme E2 N-like [K10580; EC 2.3.2.23]
- 129498144: ubiquitin-conjugating enzyme E2 N-like [K10580; EC 2.3.2.23]
- 129503782: ubiquitin-conjugating enzyme E2 N-like [K10580; EC 2.3.2.23]
- 129506661: ubiquitin-conjugating enzyme E2 N-like [K10580; EC 2.3.2.23]
- 129506797: ubiquitin-conjugating enzyme E2 N-like [K10580; EC 2.3.2.23]
- 129507055: ubiquitin-conjugating enzyme E2 N-like [K10580; EC 2.3.2.23]
- 129507115: ubiquitin-conjugating enzyme E2 N-like [K10580; EC 2.3.2.23]
- 129510113: ubiquitin-conjugating enzyme E2 N [K10580; EC 2.3.2.23]
- 129512700: ubiquitin-conjugating enzyme E2 N-like [K10580; EC 2.3.2.23]
- UBE2N (129517002): ubiquitin-conjugating enzyme E2 N [K10580; EC 2.3.2.23]
- 129520856: ubiquitin-conjugating enzyme E2 N-like [K10580; EC 2.3.2.23]
- 129522730: ubiquitin-conjugating enzyme E2 N-like [K10580; EC 2.3.2.23]
- 129495086: ubiquitin-conjugating enzyme E2 variant 1-like [K10704]
- UBE2V2 (129505337): ubiquitin-conjugating enzyme E2 variant 2 isoform X1 [K10704]
- 129506633: ubiquitin-conjugating enzyme E2 variant 1 [K10704]
- 129512710: ubiquitin-conjugating enzyme E2 variant 1-like [K10704]
- 129516675: ubiquitin-conjugating enzyme E2 variant 1-like [K10704]
- 129518827: ubiquitin-conjugating enzyme E2 variant 1-like [K10704]
- UBE2V1 (129521464): ubiquitin-conjugating enzyme E2 variant 1 isoform X1 [K10704]
- DUOX2 (129504180): dual oxidase 2 [K13411; EC 1.6.3.1, 1.11.1.-]
- DUOX1 (129504193): dual oxidase 1 isoform X1 [K13411; EC 1.6.3.1, 1.11.1.-]
- BIRC2 (129497162): baculoviral IAP repeat-containing protein 2 [K16060]
- 129497816: baculoviral IAP repeat-containing protein 3 [K16060]
- 129519274: FAS-associated factor 1 [K20703]
- FAF1 (129520770): FAS-associated factor 1 [K20703]

The pathway described above: Toll and Imd signaling pathway - Nyctereutes procyonoides (raccoon dog)
KEGG pathway npo04624
Class: Organismal Systems > Immune system

Insects, such as Drosophila, have evolved complex mechanisms to combat microbial infection. TOLL and IMD pathways are responsible for the immune response that functions through the production of antimicrobial peptides (AMPs). The TOLL pathway mainly detects fungi, Gram-positive bacteria and virulence factors (proteases et al.). Activation of the TOLL pathway results in degradation of Cactus and localization of Dorsal and Dif to the nucleus. On the other hand, the IMD pathway responses to Gram-negative bacteria and leads to the activation of Relish. Dorsal, Dif and Relish induce the transcriptional up-regulation of AMPs in the nucleus.
